Fatty Acid Metabolism in Desulfovibrio hydrothermalis AM13 DSM 14728
Subsystem of EMBL GEMs Desulfovibrio hydrothermalis AM13 DSM 14728, a genome-scale metabolic model of Desulfovibrio hydrothermalis AM13 DSM 14728. It holds 7 reactions.
The model file names no subsystems; reactions are grouped by the subsystem or pathway that their identifiers have in BiGG, VMH, KEGG or MetaCyc, so a group may be only a fragment of its pathway.

- H+ + Nicotinamide adenine dinucleotide phosphate - reduced + O2 + Stearoyl-CoA (n-C18:0CoA) -> 2 H2O + Nicotinamide adenine dinucleotide phosphate + Octadecenoyl-CoA (n-C18:1CoA) in the cytosol. Stearoyl CoA desaturase  n C180CoA   n C181CoA (EC 1.14.19.1), no gene assigned.
- ATP + 9 Coenzyme A + 7 Flavin adenine dinucleotide oxidized + 8 H2O + 8 Nicotinamide adenine dinucleotide + Octadecenoate (n-C18:1) -> 9 Acetyl-CoA + AMP + 7 Flavin adenine dinucleotide reduced + 8 H+ + 8 Nicotinamide adenine dinucleotide - reduced + Diphosphate in the cytosol. FAO10, no gene assigned.
- ATP + 8 Coenzyme A + 6 Flavin adenine dinucleotide oxidized + 7 H2O + Hexadecenoate (n-C16:1) + 7 Nicotinamide adenine dinucleotide -> 8 Acetyl-CoA + AMP + 6 Flavin adenine dinucleotide reduced + 7 H+ + 7 Nicotinamide adenine dinucleotide - reduced + Diphosphate in the cytosol. FAO11, no gene assigned.
- H2O + Phosphatidylethanolamine (dihexadecanoyl, n-C16:0) -> 2-Acyl-sn-glycero-3-phosphoethanolamine (n-C16:0) + H+ + Hexadecanoate (n-C16:0) in the cytosol. PLIPA1E160 (EC 3.1.1.32), no gene assigned.
- ATP + 8 Coenzyme A + 7 Flavin adenine dinucleotide oxidized + 7 H2O + Hexadecanoate (n-C16:0) + 7 Nicotinamide adenine dinucleotide -> 8 Acetyl-CoA + AMP + 7 Flavin adenine dinucleotide reduced + 7 H+ + 7 Nicotinamide adenine dinucleotide - reduced + Diphosphate in the cytosol. Fatty acid oxidation (n-C16:0), no gene assigned.
- H2O + Phosphatidylethanolamine (dioctadecanoyl, n-C18:0) -> 2-Acyl-sn-glycero-3-phosphoethanolamine (n-C18:0) + H+ + Octadecanoate (n-C18:0) in the cytosol. PLIPA1E180 (EC 3.1.1.32), no gene assigned.
- ATP + 9 Coenzyme A + 8 Flavin adenine dinucleotide oxidized + 8 H2O + 8 Nicotinamide adenine dinucleotide + Octadecanoate (n-C18:0) -> 9 Acetyl-CoA + AMP + 8 Flavin adenine dinucleotide reduced + 8 H+ + 8 Nicotinamide adenine dinucleotide - reduced + Diphosphate in the cytosol. Fatty acid oxidation (octadecanoate), no gene assigned.